Pyruvate oxidation in Methylotenera versatilis 301

Genome GCF_000093025.1 (Betaproteobacteria); 2 of 10 orthologous groups present.

- AceF, Pyruvate/2-oxoglutarate dehydrogenase complex, dihydrolipoamide acyltransferase (E2) component (COG0508; EC 2.3.1.12): M301_RS03465 (WP_013147370.1, 440 aa), M301_RS03495 (WP_013147376.1, 589 aa)
  N(6)-[(R)-dihydrolipoyl]-L-lysyl-[protein] + acetyl-CoA = N(6)-[(R)-S(8)-acetyldihydrolipoyl]-L-lysyl-[protein] + CoA
- AceE, Pyruvate dehydrogenase complex, dehydrogenase (E1) component (COG2609; EC 1.2.4.1): M301_RS03460 (WP_013147369.1, 894 aa)
  N(6)-[(R)-lipoyl]-L-lysyl-[protein] + pyruvate + H(+) = N(6)-[(R)-S(8)-acetyldihydrolipoyl]-L-lysyl-[protein] + CO2
Not found in this genome: AcoB (COG0022), PorA (COG0674), PorB (COG1013), PorG (COG1014), AcoA (COG1071), PorD (COG1144), PflD (COG1882), PDC1 (COG3961)
